Isoprenoid biosynthesis in Celeribacter indicus P73

Genome GCF_000819565.1 (Alphaproteobacteria); 11 of 18 orthologous groups present.

- GlpA, Glycerol-3-phosphate dehydrogenase (COG0578; EC 1.1.5.3): P73_RS04170 (WP_043868593.1, 531 aa)
  a quinone + sn-glycerol 3-phosphate = dihydroxyacetone phosphate + a quinol
- GpsA, Glycerol-3-phosphate dehydrogenase (COG0240; EC 1.1.1.94): P73_RS00735 (WP_043868032.1, 322 aa), P73_RS07360 (WP_245629247.1, 384 aa)
  (1) sn-glycerol 3-phosphate + NAD(+) = dihydroxyacetone phosphate + NADH + H(+). (2) sn-glycerol 3-phosphate + NADP(+) = dihydroxyacetone phosphate + NADPH + H(+)
- DAK1, Dihydroxyacetone kinase (COG2376; EC 2.7.1.29;EC 2.7.1.121): P73_RS24845 (WP_082033353.1, 135 aa)
  dihydroxyacetone + ATP = dihydroxyacetone phosphate + ADP + H(+); dihydroxyacetone + phosphoenolpyruvate = dihydroxyacetone phosphate + pyruvate
- LldD, Isopentenyl-diphosphate delta-isomerase (COG1304; EC 5.3.3.2): P73_RS06800 (WP_043869014.1, 387 aa), P73_RS08450 (WP_043869272.1, 381 aa), P73_RS14945 (WP_245629177.1, 387 aa)
  isopentenyl diphosphate = dimethylallyl diphosphate
- Dxr, 1-deoxy-D-xylulose 5-phosphate reductoisomerase (COG0743; EC 1.1.1.267): P73_RS13205 (WP_043869928.1, 389 aa)
  2-C-methyl-D-erythritol 4-phosphate + NADP(+) = 1-deoxy-D-xylulose 5-phosphate + NADPH + H(+)
- IspA, Geranylgeranyl pyrophosphate synthase (COG0142; EC 2.5.1.10): P73_RS01515 (WP_082033091.1, 288 aa), P73_RS21475 (WP_043871156.1, 336 aa)
  isopentenyl diphosphate + (2E)-geranyl diphosphate = (2E,6E)-farnesyl diphosphate + diphosphate
- IspD, 2-C-methyl-D-erythritol 4-phosphate cytidylyltransferase (COG1211; EC 2.7.7.60): P73_RS11310 (WP_043869631.1, 385 aa)
  2-C-methyl-D-erythritol 4-phosphate + CTP + H(+) = 4-CDP-2-C-methyl-D-erythritol + diphosphate
- IspE, 4-diphosphocytidyl-2-C-methyl-D-erythritol 2-phosphate synthase (COG1947; EC 2.7.1.148): P73_RS21480 (WP_043871157.1, 276 aa)
  4-CDP-2-C-methyl-D-erythritol + ATP = 4-CDP-2-C-methyl-D-erythritol 2-phosphate + ADP + H(+)
- IspF, 2-C-methyl-D-erythritol 2,4-cyclodiphosphate synthase (COG0245; EC 4.6.1.12): P73_RS11310 (WP_043869631.1, 385 aa)
  4-CDP-2-C-methyl-D-erythritol 2-phosphate = 2-C-methyl-D-erythritol 2,4-cyclic diphosphate + CMP
- IspG, 4-hydroxy-3-methylbut-2-enyl diphosphate synthase IspG/GcpE (COG0821; EC 1.17.7.1;EC 1.17.7.3): P73_RS14650 (WP_043870140.1, 375 aa)
  (2E)-4-hydroxy-3-methylbut-2-enyl diphosphate + 2 oxidized [2Fe-2S]-[ferredoxin] + H2O = 2-C-methyl-D-erythritol 2,4-cyclic diphosphate + 2 reduced [2Fe-2S]-[ferredoxin] + H(+); (2E)-4-hydroxy-3-methylbut-2-enyl diphosphate + oxidized [flavodoxin] + H2O + 2 H(+) = 2-C-methyl-D-erythritol 2,4-cyclic diphosphate + reduced [flavodoxin]
- IspH, 4-Hydroxy-3-methylbut-2-enyl diphosphate reductase IspH (COG0761; EC 1.17.7.4): P73_RS03050 (WP_043868401.1, 316 aa)
  (1) isopentenyl diphosphate + 2 oxidized [2Fe-2S]-[ferredoxin] + H2O = (2E)-4-hydroxy-3-methylbut-2-enyl diphosphate + 2 reduced [2Fe-2S]-[ferredoxin] + 2 H(+). (2) dimethylallyl diphosphate + 2 oxidized [2Fe-2S]-[ferredoxin] + H2O = (2E)-4-hydroxy-3-methylbut-2-enyl diphosphate + 2 reduced [2Fe-2S]-[ferredoxin] + 2 H(+)
Not found in this genome: GldA (COG0371), PksG (COG3425), HMG1 (COG1257), ERG12 (COG1577), ERG8 (COG3890), MVD1 (COG3407), Idi (COG1443)
